# Proteasome - Natrialbaceae archaeon AArc-T1-2
KEGG pathway nara03050
Organism: Natrialbaceae archaeon AArc-T1-2 (Prokaryotes > Archaea > Methanobacteriota > Natrarchaeobaculum)
The steps and any description are KEGG's general ones. This genome's genes are matched to them by orthology.
Class: Genetic Information Processing > Folding, sorting and degradation

[Genes]
- QQ977_02535: proteasome-activating nucleotidase [K03420]
- QQ977_05005: proteasome-activating nucleotidase [K03420]
- psmA (QQ977_00770): archaeal proteasome endopeptidase complex subunit alpha [K03432; EC 3.4.25.1]
- QQ977_12490: hypothetical protein [K03433; EC 3.4.25.1]
- psmB (QQ977_13145): archaeal proteasome endopeptidase complex subunit beta [K03433; EC 3.4.25.1]
